Oxalate degradation in Bradyrhizobium oligotrophicum S58

Class: Metabolic intermediate degradation. Proteins placed by automatic annotation (unreviewed entries).

Sub-pathway: CO(2) and formate from oxalate
Step 1 of 2: formyl-CoA transferase (EC 2.8.3.16). Genes: frc (S58_27450, M4Z6Q0)
  formyl-CoA + oxalate = oxalyl-CoA + formate [RHEA:16545]
